EMBL GEMs Xanthomarina gelatinilytica AK20: Fatty acid synthesis
Organism: Xanthomarina gelatinilytica AK20
3 reactions and 2 genes.
The model file names no subsystems; reactions are grouped by the subsystem or pathway that their identifiers have in BiGG, VMH, KEGG or MetaCyc, so a group may be only a fragment of its pathway.

reaction | equation | compartment | EC | gene rule | PMID
KAS13: B-ketoacyl synthetase (octadecanoate) | Acetyl-CoA + 23 H+ + 8 Malonyl-CoA + 16 NADPH -> 8 CO2 + 9 CoA + 7 H2O + 16 NADP+ + Octadecanoate (n-C18:0) | cytosol | 2.3.1.41 | fabF and D778_RS10795 | -
KAS17: B-ketoacyl synthetase (n-C18:1) | Acetyl-CoA + 22 H+ + 8 Malonyl-CoA + 15 NADPH -> 8 CO2 + 9 CoA + 7 H2O + 15 NADP+ + Octadecenoate (n-C18:1) | cytosol | - | fabF and D778_RS10795 | -
KAS7: B-ketoacyl synthetase (n-C16:1) | Acetyl-CoA + 19 H+ + 7 Malonyl-CoA + 13 NADPH -> 7 CO2 + 8 CoA + 6 H2O + Hexadecenoate (n-C16:1) + 13 NADP+ | cytosol | - | fabF and D778_RS10795 | -

Genes: fabF, D778_RS10795